# Amino acid metabolism > biosynthesis > shikimate family > tryptophan > anthranilate synthase heterodimer > subunit alpha

Organism: Anthoceros agrestis
Source: MapMan bin assignment (PLAZA 5.0)

Genes assigned to this bin (6):
AagrBONN_evm.TU.Sc2ySwM_117.151 AagrBONN_evm.TU.Sc2ySwM_362.1838 AagrBONN_evm.TU.Sc2ySwM_362.1840 AagrBONN_evm.TU.Sc2ySwM_362.1842 AagrBONN_evm.TU.Sc2ySwM_362.1851 AagrBONN_evm.TU.Sc2ySwM_362.1862

Identifier: 4.1.5.3.1.1
Parent bin: Amino acid metabolism > biosynthesis > shikimate family > tryptophan > anthranilate synthase heterodimer
